Folate biosynthesis - Paenibacillus tianjinensis
KEGG pathway ptj00790
Organism: Paenibacillus tianjinensis (Prokaryotes > Bacteria > Bacilli > Paenibacillus)
Derived from the reference map by orthology, which does not show that the pathway is active here.
Class: Metabolism > Metabolism of cofactors and vitamins

[Tetrahydrofolate biosynthesis, GTP => THF (module M00126, complete in this genome)]
Step 1: GTP => Formamidopyrimidine nucleoside triphosphate. GTP + H2O <=> Formamidopyrimidine nucleoside triphosphate (R00428, EC 3.5.4.16). Catalysed by GTP cyclohydrolase IA: folE (JRJ22_02355).
Step 2: Formamidopyrimidine nucleoside triphosphate => 2,5-Diaminopyrimidine nucleoside triphosphate. Formamidopyrimidine nucleoside triphosphate + H2O <=> 2,5-Diaminopyrimidine nucleoside triphosphate + Formate (R05046, EC 3.5.4.16). Catalysed by GTP cyclohydrolase IA: folE.
Step 3: 2,5-Diaminopyrimidine nucleoside triphosphate <=> 2,5-Diamino-6-(5'-triphosphoryl-3',4'-trihydroxy-2'-oxopentyl)-amino-4-oxopyrimidine (R05048, EC 3.5.4.16). Catalysed by GTP cyclohydrolase IA: folE.
Step 4: 2,5-Diamino-6-(5'-triphosphoryl-3',4'-trihydroxy-2'-oxopentyl)-amino-4-oxopyrimidine => 7,8-Dihydroneopterin 3'-triphosphate. 7,8-Dihydroneopterin 3'-triphosphate + H2O <=> 2,5-Diamino-6-(5'-triphosphoryl-3',4'-trihydroxy-2'-oxopentyl)-amino-4-oxopyrimidine (R04639, EC 3.5.4.16). Catalysed by GTP cyclohydrolase IA: folE.
Step 5: 7,8-Dihydroneopterin 3'-triphosphate => Dihydroneopterin phosphate. Reaction R04638. No gene is listed for this step.
Step 6: Dihydroneopterin phosphate => 7,8-Dihydroneopterin. Reaction R04621. No gene is listed for this step.
Alternative to steps 5-6: 7,8-Dihydroneopterin 3'-triphosphate => 7,8-Dihydroneopterin. 7,8-Dihydroneopterin 3'-triphosphate + 3 H2O <=> 7,8-Dihydroneopterin + 3 Orthophosphate (R04620, EC 3.1.3.1). Catalysed by alkaline phosphatase: JRJ22_26455.
Step 7: 7,8-Dihydroneopterin => 6-(Hydroxymethyl)-7,8-dihydropterin. 7,8-Dihydroneopterin <=> Glycolaldehyde + 6-(Hydroxymethyl)-7,8-dihydropterin (R03504, EC 4.1.2.25). Catalysed by 7,8-dihydroneopterin aldolase/epimerase/oxygenase: folB (JRJ22_00360).
Step 8: 6-(Hydroxymethyl)-7,8-dihydropterin => 6-Hydroxymethyl-7,8-dihydropterin diphosphate. ATP + 6-(Hydroxymethyl)-7,8-dihydropterin <=> AMP + 6-Hydroxymethyl-7,8-dihydropterin diphosphate (R03503, EC 2.7.6.3). Catalysed by 2-amino-4-hydroxy-6-hydroxymethyldihydropteridine diphosphokinase: folK (JRJ22_00365).
Step 9: From the product of step 7: 6-(Hydroxymethyl)-7,8-dihydropterin => Dihydropteroate. 6-(Hydroxymethyl)-7,8-dihydropterin + 4-Aminobenzoate <=> Dihydropteroate + H2O (R03066, EC 2.5.1.15). Catalysed by dihydropteroate synthase: folP (JRJ22_00355).
Step 10: From the product of step 8: 6-Hydroxymethyl-7,8-dihydropterin diphosphate => Dihydropteroate. 6-Hydroxymethyl-7,8-dihydropterin diphosphate + 4-Aminobenzoate <=> Diphosphate + Dihydropteroate (R03067, EC 2.5.1.15). Catalysed by dihydropteroate synthase: folP.
Step 11: Dihydropteroate => Dihydrofolate. ATP + Dihydropteroate + L-Glutamate <=> ADP + Orthophosphate + Dihydrofolate (R02237, EC 6.3.2.12, 6.3.2.17). Catalysed by dihydrofolate synthase / folylpolyglutamate synthase: JRJ22_23125.
Step 12: Dihydrofolate <=> Tetrahydrofolate. Tetrahydrofolate + NAD+ <=> Dihydrofolate + NADH + H+ (R00936, EC 1.5.1.3). Catalysed by dihydrofolate reductase: JRJ22_14915, JRJ22_19080. Alternatively: Tetrahydrofolate + NADP+ <=> Dihydrofolate + NADPH + H+ (R00939, EC 1.5.1.3). Catalysed by dihydrofolate reductase: JRJ22_14915, JRJ22_19080.

[PreQ1 biosynthesis, GTP => 7-Aminomethyl-7-deazaguanine (module M00988, complete in this genome)]
Step 1: GTP => Formamidopyrimidine nucleoside triphosphate. Reaction R00428 (folE), as in step 1 of module M00126.
Step 2: Formamidopyrimidine nucleoside triphosphate => 2,5-Diaminopyrimidine nucleoside triphosphate. Reaction R05046 (folE), as in step 2 of module M00126.
Step 3: 2,5-Diaminopyrimidine nucleoside triphosphate => 2,5-Diamino-6-(5'-triphosphoryl-3',4'-trihydroxy-2'-oxopentyl)-amino-4-oxopyrimidine. Reaction R05048 (folE), as in step 3 of module M00126.
Step 4: 2,5-Diamino-6-(5'-triphosphoryl-3',4'-trihydroxy-2'-oxopentyl)-amino-4-oxopyrimidine => 7,8-Dihydroneopterin 3'-triphosphate. Reaction R04639 (folE), as in step 4 of module M00126.
Step 5: 7,8-Dihydroneopterin 3'-triphosphate => 6-Carboxy-5,6,7,8-tetrahydropterin. 7,8-Dihydroneopterin 3'-triphosphate + H2O <=> 6-Carboxy-5,6,7,8-tetrahydropterin + Acetaldehyde + Triphosphate (R09959, EC 4.1.2.50). Catalysed by 6-pyruvoyltetrahydropterin/6-carboxytetrahydropterin synthase: queD (JRJ22_14465).
Step 6: 6-Carboxy-5,6,7,8-tetrahydropterin => 7-Carboxy-7-carbaguanine. 6-Carboxy-5,6,7,8-tetrahydropterin <=> 7-Carboxy-7-carbaguanine + Ammonia (R10002, EC 4.3.99.3). Catalysed by 7-carboxy-7-deazaguanine synthase: queE (JRJ22_14460).
Step 7: 7-Carboxy-7-carbaguanine => 7-Cyano-7-carbaguanine. 2 ATP + Ammonia + 7-Carboxy-7-carbaguanine <=> 2 AMP + 2 Diphosphate + 7-Cyano-7-carbaguanine (R09978, EC 6.3.4.20). Catalysed by 7-cyano-7-deazaguanine synthase: queC (JRJ22_14470).
Step 8: 7-Cyano-7-carbaguanine => 7-Aminomethyl-7-carbaguanine. 7-Aminomethyl-7-carbaguanine + 2 NADP+ <=> 7-Cyano-7-carbaguanine + 2 NADPH + 2 H+ (R07605, EC 1.7.1.13). Catalysed by 7-cyano-7-deazaguanine reductase: queF (JRJ22_14475).

[Molybdenum cofactor biosynthesis, GTP => molybdenum cofactor (module M00880, complete in this genome)]
Step 1: GTP => (8S)-3',8-Cyclo-7,8-dihydroguanosine 5'-triphosphate. GTP + S-Adenosyl-L-methionine + Reduced acceptor <=> (8S)-3',8-Cyclo-7,8-dihydroguanosine 5'-triphosphate + 5'-Deoxyadenosine + L-Methionine + Acceptor (R09394, EC 4.1.99.22). Catalysed by GTP 3',8-cyclase: moaA (JRJ22_21320), moaA (JRJ22_27270).
Step 2: (8S)-3',8-Cyclo-7,8-dihydroguanosine 5'-triphosphate => Precursor Z. (8S)-3',8-Cyclo-7,8-dihydroguanosine 5'-triphosphate + H2O <=> Precursor Z + Diphosphate (R11372, EC 4.6.1.17). Catalysed by cyclic pyranopterin monophosphate synthase: moaC (JRJ22_04325).
Step 3: Precursor Z => Molybdopterin. Precursor Z + 2 Thiocarboxy-[sulfur-carrier protein] <=> Molybdopterin + 2 Sulfur-carrier protein (R09395, EC 2.8.1.12). Catalysed by molybdopterin synthase catalytic subunit: JRJ22_08460.
Step 4: Molybdopterin => Adenylated molybdopterin. ATP + Molybdopterin <=> Diphosphate + Adenylated molybdopterin (R09726, EC 2.7.7.75). Catalysed by molybdopterin adenylyltransferase: JRJ22_15760; molybdopterin adenylyltransferase: JRJ22_04330.
Step 5: Adenylated molybdopterin => Molybdoenzyme molybdenum cofactor. Adenylated molybdopterin + Molybdate <=> Molybdoenzyme molybdenum cofactor + AMP + H2O (R09735, EC 2.10.1.1). Catalysed by molybdopterin molybdotransferase: JRJ22_14710.

[Further reactions]
GTP => 2,5-Diamino-6-(5-phospho-D-ribosylamino)pyrimidin-4(3H)-one. GTP + 4 H2O <=> Formate + 2,5-Diamino-6-(5-phospho-D-ribosylamino)pyrimidin-4(3H)-one + 2 Orthophosphate (R00425, EC 3.5.4.25). Catalysed by GTP cyclohydrolase II: JRJ22_12175; 3,4-dihydroxy 2-butanone 4-phosphate synthase / GTP cyclohydrolase II: JRJ22_18430.
7,8-Dihydroneopterin 3'-triphosphate => 6-Pyruvoyltetrahydropterin. 7,8-Dihydroneopterin 3'-triphosphate <=> 6-Pyruvoyltetrahydropterin + Triphosphate (R04286, EC 4.2.3.12). Catalysed by 6-pyruvoyltetrahydropterin/6-carboxytetrahydropterin synthase: queD.
7,8-Dihydroneopterin => 7,8-Dihydroxanthopterin. 7,8-Dihydroneopterin + Oxygen <=> 7,8-Dihydroxanthopterin + Formate + Glycolaldehyde (R11037, EC 1.13.11.81). Catalysed by 7,8-dihydroneopterin aldolase/epimerase/oxygenase: folB.
7,8-Dihydroneopterin <=> 7,8-Dihydromonapterin (R11073, EC 5.1.99.8). Catalysed by 7,8-dihydroneopterin aldolase/epimerase/oxygenase: folB.
Dihydrofolate <=> Folate. Dihydrofolate + NAD+ <=> Folate + NADH + H+ (R02235, EC 1.5.1.3). Catalysed by dihydrofolate reductase: JRJ22_14915, JRJ22_19080.
Folate => Tetrahydrofolate. Tetrahydrofolate + 2 NAD+ <=> Folate + 2 NADH + 2 H+ (R00937, EC 1.5.1.3). Catalysed by dihydrofolate reductase: JRJ22_14915, JRJ22_19080.
Tetrahydrofolate <=> THF-L-glutamate. ATP + Tetrahydrofolate + L-Glutamate <=> ADP + Orthophosphate + THF-L-glutamate (R00942, EC 6.3.2.17). Catalysed by dihydrofolate synthase / folylpolyglutamate synthase: JRJ22_23125.
Folate => Tetrahydrofolate. Tetrahydrofolate + 2 NADP+ <=> Folate + 2 NADPH + 2 H+ (R00940, EC 1.5.1.3). Catalysed by dihydrofolate reductase: JRJ22_14915, JRJ22_19080.
Dihydrofolate <=> Folate. Dihydrofolate + NADP+ <=> Folate + NADPH + H+ (R02236, EC 1.5.1.3). Catalysed by dihydrofolate reductase: JRJ22_14915, JRJ22_19080.
4a-Hydroxytetrahydrobiopterin => Dihydrobiopterin. 4a-Hydroxytetrahydrobiopterin <=> Dihydrobiopterin + H2O (R04734, EC 4.2.1.96). Catalysed by 4a-hydroxytetrahydrobiopterin dehydratase: JRJ22_00485.
7,8-Dihydrobiopterin => Tetrahydrobiopterin. Tetrahydrobiopterin + NADP+ <=> 7,8-Dihydrobiopterin + NADPH + H+ (R11765, EC 1.5.1.3). Catalysed by dihydrofolate reductase: JRJ22_14915, JRJ22_19080.
Molybdoenzyme molybdenum cofactor => Guanylyl molybdenum cofactor. Molybdoenzyme molybdenum cofactor + GTP <=> Guanylyl molybdenum cofactor + Diphosphate (R11581, EC 2.7.7.77). Catalysed by molybdenum cofactor guanylyltransferase: JRJ22_27300.
Molybdoenzyme molybdenum cofactor => Cytidylyl molybdenum cofactor. Molybdoenzyme molybdenum cofactor + CTP <=> Cytidylyl molybdenum cofactor + Diphosphate (R11582, EC 2.7.7.76). Catalysed by molybdenum cofactor cytidylyltransferase: JRJ22_05865.
4-Amino-4-deoxychorismate => 4-Aminobenzoate. 4-Amino-4-deoxychorismate <=> 4-Aminobenzoate + Pyruvate (R05553, EC 4.1.3.38). Catalysed by 4-amino-4-deoxychorismate lyase: JRJ22_00350.
Chorismate => 4-Amino-4-deoxychorismate. Chorismate + 2 L-Glutamine + H2O <=> 4-Amino-4-deoxychorismate + 2 L-Glutamate + Ammonia (R12939, EC 2.6.1.123). Catalysed by 4-amino-4-deoxychorismate synthase (2-amino-4-deoxychorismate-forming) component II: pabA (JRJ22_00345); 4-amino-4-deoxychorismate synthase (2-amino-4-deoxychorismate-forming) component I: JRJ22_00340.
THF-polyglutamate <=> THF-polyglutamate. ATP + THF-polyglutamate(n) + L-Glutamate <=> ADP + Orthophosphate + THF-polyglutamate(n+1) (R04241, EC 6.3.2.17). Catalysed by dihydrofolate synthase / folylpolyglutamate synthase: JRJ22_23125.

[Modules complete in this genome]
Tetrahydrofolate biosynthesis, GTP => THF (M00126)
Molybdenum cofactor biosynthesis, GTP => molybdenum cofactor (M00880)
PreQ1 biosynthesis, GTP => 7-Aminomethyl-7-deazaguanine (M00988)
